One subsystem of EMBL GEMs Desulfocarbo indianensis SCBM, a genome-scale metabolic model of Desulfocarbo indianensis SCBM: 20 reactions and 29 genes.
The model file names no subsystems; reactions are grouped by the subsystem or pathway that their identifiers have in BiGG, VMH, KEGG or MetaCyc, so a group may be only a fragment of its pathway.

- Ethanol + NADP+ <-> Acetaldehyde + H+ + NADPH in the cytosol. Alcohol dehydrogenase (ethanol, NADP) (EC 1.1.1.1, 1.1.1.184, 1.1.1.2), encoded by WP_049674891.1.
- D-Glycerate 2-phosphate <-> H2O + Phosphoenolpyruvate in the cytosol. Enolase (EC 4.2.1.11), encoded by WP_049676309.1.
- ADP + H+ + Phosphoenolpyruvate -> ATP + Pyruvate in the cytosol. Pyruvate kinase (EC 2.7.1.40), encoded by WP_049675775.1 or WP_049676280.1.
- ATP + H2O + Pyruvate -> AMP + 2 H+ + Phosphoenolpyruvate + Phosphate in the cytosol. Phosphoenolpyruvate synthase (EC 2.7.9.2), encoded by WP_049673392.1 or WP_049673702.1 or WP_049674457.1.
- D-Fructose 1,6-bisphosphate <-> Dihydroxyacetone phosphate + Glyceraldehyde 3-phosphate in the cytosol. Fructose-bisphosphate aldolase (EC 4.1.2.13), encoded by WP_082205481.1 or WP_082205521.1.
- Dihydroxyacetone phosphate <-> Glyceraldehyde 3-phosphate in the cytosol. Triose-phosphate isomerase (EC 5.3.1.1), encoded by WP_049675565.1.
- Glyceraldehyde 3-phosphate + NAD+ + Phosphate <-> 3-Phospho-D-glyceroyl phosphate + H+ + NADH in the cytosol. Glyceraldehyde-3-phosphate dehydrogenase (EC 1.2.1.59), encoded by WP_049673315.1 or WP_049673787.1.
- 3-Phospho-D-glyceroyl phosphate + H+ + NADPH -> Glyceraldehyde 3-phosphate + NADP+ + Phosphate in the cytosol. Glyceraldehyde-3-phosphate dehydrogenase (NAD(P)+) (phosphorylating) (EC 1.2.1.59), encoded by WP_049673787.1.
- 3-Phospho-D-glycerate + ATP <-> 3-Phospho-D-glyceroyl phosphate + ADP in the cytosol. Phosphoglycerate kinase (EC 2.7.2.3), encoded by WP_049673135.1 or WP_049675565.1 or WP_049675566.1.
- D-Fructose 1,6-bisphosphate + H2O -> D-Fructose 6-phosphate + Phosphate in the cytosol. Fructose-bisphosphatase (EC 3.1.3.11), encoded by WP_049675161.1.
- Beta D glucose 6 phosphate <-> D-Fructose 6-phosphate in the cytosol. Glucose 6 phosphate isomerase (EC 5.3.1.9), no gene assigned.
- D-Glucose 6-phosphate <-> D-Fructose 6-phosphate in the cytosol. Glucose-6-phosphate isomerase (EC 5.3.1.9), encoded by WP_049675818.1.
- ATP + D-Glucose -> ADP + D-Glucose 6-phosphate + H+ in the cytosol. Hexokinase (D-glucose:ATP) (EC 2.7.1.2), encoded by WP_049674817.1.
- GTP + Oxaloacetate -> CO2 + GDP + Phosphoenolpyruvate in the cytosol. PEPCK re (EC 4.1.1.32), encoded by WP_049675095.1.
- D-Glycerate 2-phosphate <-> 3-Phospho-D-glycerate in the cytosol. Phosphoglycerate mutase (EC 5.4.2.12), encoded by WP_049673794.1 or WP_049674557.1 or WP_049674844.1 or WP_049675299.1 or WP_082205157.1.
- Glycogen -> Branching glycogen in the cytosol. 1,4-alpha-glucan branching enzyme (glycogen -> bglycogen) (EC 2.4.1.18), encoded by WP_049676104.1.
- Branching glycogen -> Glycogen in the cytosol. Glycogen debranching enzyme (bglycogen -> glycogen) (EC 2.4.1.18), no gene assigned.
- Glycogen + Phosphate -> D-Glucose 1-phosphate in the cytosol. Glycogen phosphorylase, encoded by WP_049673539.1 or WP_049676104.1.
- ATP + D-Glucose 1-phosphate + H+ -> ADPglucose + Diphosphate in the cytosol. Glucose-1-phosphate adenylyltransferase (EC 2.7.7.27), encoded by WP_049675686.1.
- ADPglucose -> ADP + Glycogen + H+ in the cytosol. Glycogen synthase (ADPGlc) (EC 2.4.1.21), encoded by WP_049676618.1 or WP_082204965.1 or WP_082205625.1.

Genes: WP_049674891.1, WP_049676309.1, WP_082205481.1, WP_082205521.1, WP_049675161.1, WP_049673315.1, WP_049673787.1, WP_049676104.1, WP_049673539.1, WP_049676618.1, WP_082204965.1, WP_082205625.1, WP_049675686.1, WP_049674817.1, WP_049675095.1, WP_049675818.1, WP_049673135.1, WP_049675565.1, WP_049675566.1, WP_049673794.1, WP_049674557.1, WP_049674844.1, WP_049675299.1, WP_082205157.1, WP_049673392.1, WP_049673702.1, WP_049674457.1, WP_049675775.1, WP_049676280.1

Subsystem: Glycolysis / Gluconeogenesis